# Carbohydrate metabolism > nucleotide sugar biosynthesis > UDP-D-glucuronic acid biosynthesis > myo-inositol oxidation pathway (MIOP)

Organism: Spirodela polyrhiza
Source: MapMan bin assignment (PLAZA 5.0)

Carbohydrate metabolism > nucleotide sugar biosynthesis > UDP-D-glucuronic acid biosynthesis > myo-inositol oxidation pathway (MIOP) > myo-inositol oxygenase (1):
- Spipo8G0038800

Carbohydrate metabolism > nucleotide sugar biosynthesis > UDP-D-glucuronic acid biosynthesis > myo-inositol oxidation pathway (MIOP) > D-glucuronic acid kinase (1):
- Spipo22G0034600

Carbohydrate metabolism > nucleotide sugar biosynthesis > UDP-D-glucuronic acid biosynthesis > myo-inositol oxidation pathway (MIOP) > multifunctional UDP-monosaccharide pyrophosphorylase (1):
Spipo8G0011100

Identifier: 3.13.3.2
Parent bin: Carbohydrate metabolism > nucleotide sugar biosynthesis > UDP-D-glucuronic acid biosynthesis
Child terms with annotated genes: Carbohydrate metabolism > nucleotide sugar biosynthesis > UDP-D-glucuronic acid biosynthesis > myo-inositol oxidation pathway (MIOP) > myo-inositol oxygenase (1); Carbohydrate metabolism > nucleotide sugar biosynthesis > UDP-D-glucuronic acid biosynthesis > myo-inositol oxidation pathway (MIOP) > D-glucuronic acid kinase (1); Carbohydrate metabolism > nucleotide sugar biosynthesis > UDP-D-glucuronic acid biosynthesis > myo-inositol oxidation pathway (MIOP) > multifunctional UDP-monosaccharide pyrophosphorylase (1)
